One subsystem of AGORA2 Clostridium baratii str Sullivan, a genome-scale metabolic model of Clostridium baratii str Sullivan, version 2.01: 16 reactions and 7 genes.

1. aconitase (half-reaction A, Citrate hydro-lyase), EC 4.2.1.3
   Citrate <-> cis-Aconitate + H2O  (cytosol)
   Genes: U729_RS06060 and unknown gene
   MetaNetX MNXR443

2. aconitase (half-reaction B, Isocitrate hydro-lyase), EC 4.2.1.3
   cis-Aconitate + H2O <-> Isocitrate  (cytosol)
   Genes: unknown gene and U729_RS06060
   MetaNetX MNXR30609

3. isocitrate dehydrogenase NAD irreversible
   Isocitrate + NAD+ -> 2-Oxoglutarate + CO2 + NADH  (cytosol)

4. isocitrate dehydrogenase (NADP), EC 1.1.1.42
   Isocitrate + NADP+ <-> 2-Oxoglutarate + CO2 + NADPH  (cytosol)

5. Oxaloacetate synthase, reversible, EC 2.3.3.1, 2.3.3.3, 4.1.3.7
   Citrate + CoA + H+ <-> Acetyl-CoA + H2O + Oxaloacetate  (cytosol)
   MetaNetX MNXR1298

6. Malate Dehydrogenase, EC 1.1.1.299, 1.1.1.37
   L-malate + NAD+ <-> H+ + NADH + Oxaloacetate  (cytosol)
   Rhea 21435; KEGG R00342; MetaNetX MNXR101439

7. phosphoenolpyruvate carboxykinase, EC 4.1.1.49
   ATP + Oxaloacetate <-> ADP + CO2 + Phosphoenolpyruvate  (cytosol)
   Genes: U729_RS10080
   MetaNetX MNXR4383

8. 2-oxoglutarate synthase (irreversible)
   CO2 + Reduced ferredoxin + Succinyl-CoA -> 2-Oxoglutarate + CoA + Oxidized ferredoxin + H+  (cytosol)
   Genes: U729_RS08675 or U729_RS08670

9. succinate dehyrdogenase, EC 1.3.99.1
   FADH2 + Ubiquinone-8 <-> FAD + Ubiquinol-8  (cytosol)
   MetaNetX MNXR84240

10. fumarate reductase, EC 1.3.99.1
   Fumarate + Menaquinol 8 -> Menaquinone 8 + Succinate  (cytosol)
   MetaNetX MNXR26704

11. succinate dehydrogenase, EC 1.3.5.2
   FAD + Succinate <-> FADH2 + Fumarate  (cytosol)
   MetaNetX MNXR82874

12. fumarate reductase, EC 1.3.99.1
   2-Demethylmenaquinol 8 + Fumarate -> 2-Demethylmenaquinone 8 + Succinate  (cytosol)
   MetaNetX MNXR69006

13. succinate dehydrogenase (irreversible), EC 1.3.5.2
   Ubiquinone-8 + Succinate -> Fumarate + Ubiquinol-8  (cytosol)
   MetaNetX MNXR69008

14. fumarate reductase, EC 1.3.99.1
   Fumarate + Ubiquinol-8 -> Ubiquinone-8 + Succinate  (cytosol)

15. Fumarase, EC 4.2.1.2
   Fumarate + H2O <-> L-malate  (cytosol)
   Genes: U729_RS06800 or U729_RS06805
   Rhea 12463; KEGG R01082; MetaNetX MNXR99705

16. malic enzyme (NAD), EC 1.1.1.38
   L-malate + NAD+ -> CO2 + NADH + Pyruvate  (cytosol)
   Genes: U729_RS12060
   MetaNetX MNXR3470

Subsystem: Citric acid cycle